A KEGG organism pathway
Organism: Mesoflavibacter sp. HG96 (Prokaryotes > Bacteria > Bacteroidota > Mesoflavibacter)
Derived from the reference map by orthology, which does not show that the pathway is active here.
Only part of this genome's gene assignments is listed here.

## Reaction sequence 1
Step 1: UMP <=> UDP. ATP + UMP <=> ADP + UDP (R00158, EC 2.7.4.22). Catalysed by uridylate kinase: C7H62_1405.
Step 2: UDP <=> UTP. ATP + UDP <=> ADP + UTP (R00156, EC 2.7.4.6). Catalysed by nucleoside-diphosphate kinase: C7H62_0232.
Step 3: UTP => CTP. ATP + UTP + Ammonia <=> ADP + Orthophosphate + CTP (R00571, EC 6.3.4.2). Catalysed by CTP synthase: C7H62_1911. Alternatively: ATP + UTP + L-Glutamine + H2O <=> ADP + Orthophosphate + CTP + L-Glutamate (R00573, EC 6.3.4.2). Catalysed by CTP synthase: C7H62_1911.
Step 4: CTP <=> CDP. ATP + CDP <=> ADP + CTP (R00570, EC 2.7.4.6). Catalysed by nucleoside-diphosphate kinase: C7H62_0232.

## Reaction sequence 2
Step 1: ADP => dADP. dADP + Thioredoxin disulfide + H2O <=> Thioredoxin + ADP (R02017, EC 1.17.4.1). Catalysed by ribonucleoside-diphosphate reductase alpha chain: C7H62_2250; ribonucleoside-diphosphate reductase beta chain: C7H62_2249.
Step 2: dADP => dATP. ATP + dADP <=> ADP + dATP (R01137, EC 2.7.4.6). Catalysed by nucleoside-diphosphate kinase: C7H62_0232.
Step 3: New starting compound: GDP => dGDP. dGDP + Thioredoxin disulfide + H2O <=> GDP + Thioredoxin (R02019, EC 1.17.4.1). Catalysed by ribonucleoside-diphosphate reductase alpha chain: C7H62_2250; ribonucleoside-diphosphate reductase beta chain: C7H62_2249.
Step 4: dGDP => dGTP. ATP + dGDP <=> ADP + dGTP (R01857, EC 2.7.4.6). Catalysed by nucleoside-diphosphate kinase: C7H62_0232.
Step 5: New starting compound: CDP => dCDP. dCDP + Thioredoxin disulfide + H2O <=> Thioredoxin + CDP (R02024, EC 1.17.4.1). Catalysed by ribonucleoside-diphosphate reductase alpha chain: C7H62_2250; ribonucleoside-diphosphate reductase beta chain: C7H62_2249.
Step 6: dCDP <=> dCTP. ATP + dCDP <=> ADP + dCTP (R02326, EC 2.7.4.6). Catalysed by nucleoside-diphosphate kinase: C7H62_0232.
Step 7: New starting compound: UDP => dUDP. dUDP + Thioredoxin disulfide + H2O <=> Thioredoxin + UDP (R02018, EC 1.17.4.1). Catalysed by ribonucleoside-diphosphate reductase alpha chain: C7H62_2250; ribonucleoside-diphosphate reductase beta chain: C7H62_2249.
Step 8: dUDP <=> dUTP. ATP + dUDP <=> ADP + dUTP (R02331, EC 2.7.4.6). Catalysed by nucleoside-diphosphate kinase: C7H62_0232.

## Reaction sequence 3
Step 1: L-Glutamine => Carbamoyl phosphate. 2 ATP + L-Glutamine + HCO3- + H2O <=> 2 ADP + Orthophosphate + L-Glutamate + Carbamoyl phosphate (R00575, EC 6.3.5.5). Catalysed by carbamoyl-phosphate synthase large subunit: C7H62_0094, C7H62_1942; carbamoyl-phosphate synthase small subunit: C7H62_1703.
Step 2: Carbamoyl phosphate => N-Carbamoyl-L-aspartate. Carbamoyl phosphate + L-Aspartate <=> Orthophosphate + N-Carbamoyl-L-aspartate (R01397, EC 2.1.3.2). Catalysed by aspartate carbamoyltransferase catalytic subunit: C7H62_2310.
Step 3: N-Carbamoyl-L-aspartate <=> (S)-Dihydroorotate. (S)-Dihydroorotate + H2O <=> N-Carbamoyl-L-aspartate (R01993, EC 3.5.2.3). Catalysed by dihydroorotase: C7H62_0810, C7H62_2534.
Step 4: (S)-Dihydroorotate <=> Orotate. (S)-Dihydroorotate + Quinone <=> Orotate + Hydroquinone (R01868, EC 1.3.5.2). Catalysed by dihydroorotate dehydrogenase: C7H62_1985.
Step 5: Orotate + 5-Phospho-alpha-D-ribose 1-diphosphate <=> Orotidine 5'-phosphate. Orotidine 5'-phosphate + Diphosphate <=> Orotate + 5-Phospho-alpha-D-ribose 1-diphosphate (R01870, EC 2.4.2.10). Catalysed by orotate phosphoribosyltransferase: C7H62_0348.
Step 6: Orotidine 5'-phosphate => UMP. Orotidine 5'-phosphate <=> UMP + CO2 (R00965, EC 4.1.1.23). Catalysed by orotidine-5'-phosphate decarboxylase: C7H62_1781.

## Reaction sequence 4 (genes listed for only part of it)
Step 1: UDP => dUDP. Reaction R02018 (C7H62_2250, C7H62_2249), as in step 7 of reaction sequence 2.
Step 2: dUDP <=> dUTP. Reaction R02331 (C7H62_0232), as in step 8 of reaction sequence 2.
Step 3: dUTP => dUMP. dUTP + H2O <=> dUMP + Diphosphate (R02100, EC 3.6.1.23). Catalysed by dUTP diphosphatase: C7H62_1019.
Step 4: dUMP => dTMP. dUMP + 5,10-Methylenetetrahydrofolate <=> Dihydrofolate + dTMP (R02101, EC 2.1.1.45). Catalysed by thymidylate synthase: C7H62_1507.
Step 5: dTMP => dTDP. Reaction R02094.
Step 6: dTDP <=> dTTP. ATP + dTDP <=> ADP + dTTP (R02093, EC 2.7.4.6). Catalysed by nucleoside-diphosphate kinase: C7H62_0232.

## Further reactions
  Uracil => UMP. UMP + Diphosphate <=> Uracil + 5-Phospho-alpha-D-ribose 1-diphosphate (R00966, EC 2.4.2.9). Catalysed by uracil phosphoribosyltransferase: C7H62_1041; pyrimidine operon attenuation protein / uracil phosphoribosyltransferase: C7H62_2011, C7H62_2309.
  UMP => Uridine. UMP + H2O <=> Uridine + Orthophosphate (R00963, EC 3.1.3.5). Catalysed by 5'-nucleotidase: C7H62_2719; 5'/3'-nucleotidase: C7H62_0697.
  Uridine => UMP. ATP + Uridine <=> ADP + UMP (R00964, EC 2.7.1.48). Catalysed by uridine kinase: C7H62_0205.
  Uridine => UMP. UTP + Uridine <=> UDP + UMP (R00967). Catalysed by uridine kinase: C7H62_0205.
  Uridine => UMP. GTP + Uridine <=> GDP + UMP (R00968, EC 2.7.1.48). Catalysed by uridine kinase: C7H62_0205.
  Uridine => UMP. ITP + Uridine <=> IDP + UMP (R00970). Catalysed by uridine kinase: C7H62_0205.
  Uridine <=> Uracil. Uridine + Orthophosphate <=> Uracil + alpha-D-Ribose 1-phosphate (R01876, EC 2.4.2.3). Catalysed by uridine phosphorylase: C7H62_2426.
  Uridine => UMP. dGTP + Uridine <=> dGDP + UMP (R01880). Catalysed by uridine kinase: C7H62_0205.
  Uridine => UMP. dTTP + Uridine <=> dTDP + UMP (R02097). Catalysed by uridine kinase: C7H62_0205.
  Uridine => UMP. dCTP + Uridine <=> dCDP + UMP (R02327). Catalysed by uridine kinase: C7H62_0205.
  Uridine => UMP. dUTP + Uridine <=> dUDP + UMP (R02332). Catalysed by uridine kinase: C7H62_0205.
  dUMP => Deoxyuridine. dUMP + H2O <=> Deoxyuridine + Orthophosphate (R02102, EC 3.1.3.5). Catalysed by 5'-nucleotidase: C7H62_2719; 5'/3'-nucleotidase: C7H62_0697.
  Deoxyuridine => dUMP. ATP + Deoxyuridine <=> ADP + dUMP (R02099, EC 2.7.1.21). Catalysed by thymidine kinase: C7H62_1156.
  Deoxyuridine <=> Uracil. Deoxyuridine + Orthophosphate <=> Uracil + 2-Deoxy-D-ribose 1-phosphate (R02484, EC 2.4.2.3). Catalysed by uridine phosphorylase: C7H62_2426.
  dTMP => Thymidine. dTMP + H2O <=> Thymidine + Orthophosphate (R01569, EC 3.1.3.5). Catalysed by 5'-nucleotidase: C7H62_2719; 5'/3'-nucleotidase: C7H62_0697.
  Thymidine => dTMP. ATP + Thymidine <=> ADP + dTMP (R01567, EC 2.7.1.21). Catalysed by thymidine kinase: C7H62_1156.
  dTTP => dTMP. dTTP + H2O <=> dTMP + Diphosphate (R11323, EC 3.6.1.-). Catalysed by nucleoside triphosphate pyrophosphatase: C7H62_2049.
  UTP => UMP. UTP + H2O <=> UMP + Diphosphate (R00662, EC 3.6.1.-). Catalysed by nucleoside triphosphate pyrophosphatase: C7H62_2049.
  CTP => CMP. CTP + H2O <=> CMP + Diphosphate (R00515, EC 3.6.1.-). Catalysed by nucleoside triphosphate pyrophosphatase: C7H62_2049.
  Cytidine => CMP. ATP + Cytidine <=> ADP + CMP (R00513, EC 2.7.1.48). Catalysed by uridine kinase: C7H62_0205.
  CMP => Cytidine. CMP + H2O <=> Cytidine + Orthophosphate (R00511, EC 3.1.3.5). Catalysed by 5'-nucleotidase: C7H62_2719; 5'/3'-nucleotidase: C7H62_0697.
  Cytidine => CMP. UTP + Cytidine <=> UDP + CMP (R00516). Catalysed by uridine kinase: C7H62_0205.
  CMP <=> CDP. ATP + CMP <=> ADP + CDP (R00512, EC 2.7.4.25). Catalysed by CMP/dCMP kinase: C7H62_2305.
  dCMP => dUMP. dCMP + H2O <=> dUMP + Ammonia (R01663, EC 3.5.4.12). Catalysed by dCMP deaminase: C7H62_1352.
  dCMP => Deoxycytidine. dCMP + H2O <=> Deoxycytidine + Orthophosphate (R01664, EC 3.1.3.5). Catalysed by 5'-nucleotidase: C7H62_2719; 5'/3'-nucleotidase: C7H62_0697.
  Deoxycytidine => dCMP. ATP + Deoxycytidine <=> ADP + dCMP (R01666, EC 2.7.1.74). Catalysed by deoxyadenosine/deoxycytidine kinase: C7H62_1517.
  dCMP <=> dCDP. ATP + dCMP <=> ADP + dCDP (R01665, EC 2.7.4.25). Catalysed by CMP/dCMP kinase: C7H62_2305.
  2'-Deoxy-5-hydroxymethylcytidine-5'-diphosphate => 2'-Deoxy-5-hydroxymethylcytidine-5'-triphosphate. 2'-Deoxy-5-hydroxymethylcytidine-5'-diphosphate + ATP <=> 2'-Deoxy-5-hydroxymethylcytidine-5'-triphosphate + ADP (R00139, EC 2.7.4.6). Catalysed by nucleoside-diphosphate kinase: C7H62_0232.
  Deoxycytidine => Deoxyuridine. Deoxycytidine + H2O <=> Deoxyuridine + Ammonia (R02485, EC 3.5.4.5). Catalysed by cytidine deaminase: C7H62_0381.
  Cytidine => CMP. GTP + Cytidine <=> GDP + CMP (R00517, EC 2.7.1.48). Catalysed by uridine kinase: C7H62_0205.
  Cytidine => CMP. dATP + Cytidine <=> dADP + CMP (R01548). Catalysed by uridine kinase: C7H62_0205.
  Cytidine => Uridine. Cytidine + H2O <=> Uridine + Ammonia (R01878, EC 3.5.4.5). Catalysed by cytidine deaminase: C7H62_0381.
  Cytidine => CMP. dGTP + Cytidine <=> dGDP + CMP (R02091). Catalysed by uridine kinase: C7H62_0205.
  Cytidine => CMP. dCTP + Cytidine <=> dCDP + CMP (R02371). Catalysed by uridine kinase: C7H62_0205.
  Cytidine => CMP. dUTP + Cytidine <=> dUDP + CMP (R02372). Catalysed by uridine kinase: C7H62_0205.
  3'-UMP => Uridine. 3'-UMP + H2O <=> Uridine + Orthophosphate (R01877, EC 3.1.3.6). Catalysed by 5'/3'-nucleotidase: C7H62_0697.
  3'-CMP => Cytidine. 3'-CMP + H2O <=> Cytidine + Orthophosphate (R02370, EC 3.1.3.6). Catalysed by 5'/3'-nucleotidase: C7H62_0697.

The pathway described above: Pyrimidine metabolism - Mesoflavibacter sp. HG96
KEGG pathway mesq00240
Class: Metabolism > Nucleotide metabolism

## Modules complete in this genome
  Pyrimidine ribonucleotide biosynthesis, UMP => UDP/UTP,CDP/CTP (M00052)
  Deoxyribonucleotide biosynthesis, ADP/GDP/CDP/UDP => dATP/dGTP/dCTP/dUTP (M00053)
